# Chromatin organisation > post-translational histone modification > histone deacetylation > HD1 histone deacetylase family > class-I histone deacetylase activities

Organism: Aquilegia oxysepala
Source: MapMan bin assignment (PLAZA 5.0)

Chromatin organisation > post-translational histone modification > histone deacetylation > HD1 histone deacetylase family > class-I histone deacetylase activities > HDA9-PWR deacetylation complex (3):
Aqoxy2G01803, Aqoxy4G02844, Aqoxy5G01132

Chromatin organisation > post-translational histone modification > histone deacetylation > HD1 histone deacetylase family > class-I histone deacetylase activities > SNL-HDA19 histone deacetylase complex (10):
Aqoxy391s001, Aqoxy3G00865, Aqoxy3G03153, Aqoxy5G02639, Aqoxy5G03792, Aqoxy5G03951, Aqoxy6G01017, Aqoxy6G02435, Aqoxy7G00262, Aqoxy7G02574

Chromatin organisation > post-translational histone modification > histone deacetylation > HD1 histone deacetylase family > class-I histone deacetylase activities > histone deacetylase (HDA8) (6):
Aqoxy4G02844, Aqoxy6G02435, Aqoxy5G03792, Aqoxy7G02574, Aqoxy2G03804, Aqoxy1G00657

Identifier: 12.3.2.1.1
Parent bin: Chromatin organisation > post-translational histone modification > histone deacetylation > HD1 histone deacetylase family
Child terms with annotated genes: Chromatin organisation > post-translational histone modification > histone deacetylation > HD1 histone deacetylase family > class-I histone deacetylase activities > HDA9-PWR deacetylation complex (3); Chromatin organisation > post-translational histone modification > histone deacetylation > HD1 histone deacetylase family > class-I histone deacetylase activities > SNL-HDA19 histone deacetylase complex (10); Chromatin organisation > post-translational histone modification > histone deacetylation > HD1 histone deacetylase family > class-I histone deacetylase activities > histone deacetylase (HDA8) (6)
